GDP-alpha-D-mannose biosynthesis in Etheostoma spectabile

Class: Nucleotide-sugar biosynthesis. Proteins placed by automatic annotation (unreviewed entries).

Other members. Genes: FQN60_009383 (A0A5J5DIT1)
